Tetrahydrofolate biosynthesis in Weissella viridescens

Class: Cofactor biosynthesis. Proteins placed by automatic annotation (unreviewed entries).

Sub-pathway: 2-amino-4-hydroxy-6-hydroxymethyl-7,8-dihydropteridine diphosphate from 7,8-dihydroneopterin triphosphate
Step 3 of 4: dihydroneopterin aldolase (EC 4.1.2.25). Genes: IV50_GL000160 (A0A0R2H1S7)
  7,8-dihydroneopterin = 6-hydroxymethyl-7,8-dihydropterin + glycolaldehyde [RHEA:10540]
Step 4 of 4: 2-amino-4-hydroxy-6-hydroxymethyldihydropteridine diphosphokinase (EC 2.7.6.3). Genes: IV50_GL000161 (A0A0R2H1U4)
  6-hydroxymethyl-7,8-dihydropterin + ATP = (7,8-dihydropterin-6-yl)methyl diphosphate + AMP + H(+) [RHEA:11412]

Sub-pathway: 7,8-dihydrofolate from 2-amino-4-hydroxy-6-hydroxymethyl-7,8-dihydropteridine diphosphate and 4-aminobenzoate
Step 1 of 2: dihydropteroate synthase (EC 2.5.1.15). Genes: IV50_GL000164 (A0A0R2HBU2)
  (7,8-dihydropterin-6-yl)methyl diphosphate + 4-aminobenzoate = 7,8-dihydropteroate + diphosphate [RHEA:19949]

Sub-pathway: 5,6,7,8-tetrahydrofolate from 7,8-dihydrofolate
Step 1 of 1: dihydrofolate reductase (EC 1.5.1.3). Genes: IV50_GL000349 (A0A0R2HAY2)
  (6S)-5,6,7,8-tetrahydrofolate + NADP(+) = 7,8-dihydrofolate + NADPH + H(+) [RHEA:15009]
